Gluconeogenesis in Enhydrobacter bin 2004

Genome GCF_030246845.1 (Alphaproteobacteria); 3 of 6 orthologous groups present.

- PpsA, Phosphoenolpyruvate synthase/pyruvate phosphate dikinase (COG0574; EC 2.7.9.1;EC 2.7.9.2): OJF58_RS14180 (WP_300778293.1, 806 aa), OJF58_RS18235 (WP_300779133.1, 898 aa)
  pyruvate + phosphate + ATP = phosphoenolpyruvate + AMP + diphosphate + H(+); pyruvate + ATP + H2O = phosphoenolpyruvate + AMP + phosphate + 2 H(+)
- PckA, Phosphoenolpyruvate carboxykinase, ATP-dependent (COG1866; EC 4.1.1.49): OJF58_RS22480 (WP_300780036.1, 535 aa)
  oxaloacetate + ATP = phosphoenolpyruvate + ADP + CO2
- SuhB, Archaeal fructose-1,6-bisphosphatase (COG0483; EC 3.1.3.11): OJF58_RS08515 (WP_300783504.1, 259 aa), OJF58_RS21690 (WP_300785352.1, 255 aa), OJF58_RS24050 (WP_300780404.1, 277 aa)
  beta-D-fructose 1,6-bisphosphate + H2O = beta-D-fructose 6-phosphate + phosphate
Not found in this genome: PckG (COG1274), Fbp (COG0158), FbpC (COG3855)
